# Solute transport > carrier-mediated transport > DMT superfamily > NST-TPT group > nucleotide sugar transporter (ROCK)

Organism: Vanilla planifolia
Source: MapMan bin assignment (PLAZA 5.0)

Genes assigned to this bin (1):
- HPP92_016352

Identifier: 24.2.1.1.9
Parent bin: Solute transport > carrier-mediated transport > DMT superfamily > NST-TPT group
